A KEGG organism pathway
Organism: Paracoccus aminovorans (Prokaryotes > Bacteria > Alphaproteobacteria > Paracoccus)
Genes are placed on KEGG's reference pathway by orthology. The organism may not use every step.

[Reaction sequence 1]
(1) Phosphoenolpyruvate + D-Erythrose 4-phosphate => 2-Dehydro-3-deoxy-D-arabino-heptonate 7-phosphate. Phosphoenolpyruvate + D-Erythrose 4-phosphate + H2O <=> 2-Dehydro-3-deoxy-D-arabino-heptonate 7-phosphate + Orthophosphate (R01826, EC 2.5.1.54). Catalysed by 3-deoxy-7-phosphoheptulonate synthase: JCM7685_1489.
(2) 2-Dehydro-3-deoxy-D-arabino-heptonate 7-phosphate => 3-Dehydroquinate. 2-Dehydro-3-deoxy-D-arabino-heptonate 7-phosphate <=> 3-Dehydroquinate + Orthophosphate (R03083, EC 4.2.3.4). Catalysed by 3-dehydroquinate synthase: aroB (JCM7685_1764).
(3) 3-Dehydroquinate <=> 3-Dehydroshikimate. 3-Dehydroquinate <=> 3-Dehydroshikimate + H2O (R03084, EC 4.2.1.10). Catalysed by 3-dehydroquinate dehydratase II: aroQ1 (JCM7685_0170), aroQ3 (JCM7685_1648).
(4) 3-Dehydroshikimate <=> Shikimate. Shikimate + NADP+ <=> 3-Dehydroshikimate + NADPH + H+ (R02413, EC 1.1.1.25). Catalysed by shikimate dehydrogenase: aroE (JCM7685_0379).
(5) Shikimate => Shikimate 3-phosphate. ATP + Shikimate <=> ADP + Shikimate 3-phosphate (R02412, EC 2.7.1.71). Catalysed by shikimate kinase: JCM7685_1765.
(6) Shikimate 3-phosphate <=> 5-O-(1-Carboxyvinyl)-3-phosphoshikimate. Phosphoenolpyruvate + Shikimate 3-phosphate <=> Orthophosphate + 5-O-(1-Carboxyvinyl)-3-phosphoshikimate (R03460, EC 2.5.1.19). Catalysed by 3-phosphoshikimate 1-carboxyvinyltransferase: aroA (JCM7685_0879).
(7) 5-O-(1-Carboxyvinyl)-3-phosphoshikimate => Chorismate. 5-O-(1-Carboxyvinyl)-3-phosphoshikimate <=> Chorismate + Orthophosphate (R01714, EC 4.2.3.5). Catalysed by chorismate synthase: JCM7685_1264.

[Reaction sequence 2]
(1) Chorismate => Anthranilate. Chorismate + Ammonia <=> Anthranilate + Pyruvate + H2O (R00985, EC 4.1.3.27). Catalysed by anthranilate synthase component I: trpE (JCM7685_0972); anthranilate synthase component II: trpG (JCM7685_0968). Alternatively: Chorismate + L-Glutamine <=> Anthranilate + Pyruvate + L-Glutamate (R00986, EC 4.1.3.27). Catalysed by anthranilate synthase component I: trpE; anthranilate synthase component II: trpG.
(2) Anthranilate <=> N-(5-Phospho-D-ribosyl)anthranilate. N-(5-Phospho-D-ribosyl)anthranilate + Diphosphate <=> Anthranilate + 5-Phospho-alpha-D-ribose 1-diphosphate (R01073, EC 2.4.2.18). Catalysed by anthranilate phosphoribosyltransferase: trpD (JCM7685_0967).
(3) N-(5-Phospho-D-ribosyl)anthranilate <=> 1-(2-Carboxyphenylamino)-1-deoxy-D-ribulose 5-phosphate (R03509, EC 5.3.1.24). Catalysed by phosphoribosylanthranilate isomerase: trpF (JCM7685_1994).
(4) 1-(2-Carboxyphenylamino)-1-deoxy-D-ribulose 5-phosphate <=> Indoleglycerol phosphate. 1-(2-Carboxyphenylamino)-1-deoxy-D-ribulose 5-phosphate <=> Indoleglycerol phosphate + CO2 + H2O (R03508, EC 4.1.1.48). Catalysed by indole-3-glycerol phosphate synthase: trpC (JCM7685_0965).
(5) Indoleglycerol phosphate <=> L-Tryptophan. L-Serine + Indoleglycerol phosphate <=> L-Tryptophan + D-Glyceraldehyde 3-phosphate + H2O (R02722, EC 4.2.1.20). Catalysed by tryptophan synthase alpha chain: trpA (pAMV3p0272); tryptophan synthase beta chain: trpB (JCM7685_1992).

[Reaction sequence 3]
(1) Chorismate <=> Prephenate (R01715, EC 5.4.99.5). Catalysed by chorismate mutase: JCM7685_2150.
(2) Prephenate => Phenylpyruvate. Prephenate <=> Phenylpyruvate + H2O + CO2 (R01373, EC 4.2.1.51). Catalysed by prephenate dehydratase: JCM7685_2223.
(3) Phenylpyruvate <=> L-Phenylalanine. L-Phenylalanine + 2-Oxoglutarate <=> Phenylpyruvate + L-Glutamate (R00694, EC 2.6.1.1, 2.6.1.9). Catalysed by aspartate aminotransferase: JCM7685_1953; aspartate aminotransferase: tyrB (JCM7685_0506); histidinol-phosphate aminotransferase: JCM7685_0531, hisC (JCM7685_1775).

[Further reactions]
Prephenate <=> 3-(4-Hydroxyphenyl)pyruvate. Prephenate + NAD+ <=> 3-(4-Hydroxyphenyl)pyruvate + CO2 + NADH + H+ (R01728, EC 1.3.1.12). Catalysed by cyclohexadieny/prephenate dehydrogenase: JCM7685_1774.
3-(4-Hydroxyphenyl)pyruvate <=> L-Tyrosine. L-Tyrosine + 2-Oxoglutarate <=> 3-(4-Hydroxyphenyl)pyruvate + L-Glutamate (R00734, EC 2.6.1.1, 2.6.1.9). Catalysed by aspartate aminotransferase: JCM7685_1953; aspartate aminotransferase: tyrB; histidinol-phosphate aminotransferase: JCM7685_0531, hisC.
L-Arogenate => L-Tyrosine. L-Arogenate + NAD+ <=> L-Tyrosine + CO2 + NADH + H+ (R00732, EC 1.3.1.43). Catalysed by cyclohexadieny/prephenate dehydrogenase: JCM7685_1774.
L-Arogenate => L-Phenylalanine. L-Arogenate <=> L-Phenylalanine + H2O + CO2 (R00691, EC 4.2.1.51). Catalysed by prephenate dehydratase: JCM7685_2223.
3-Dehydroshikimate => 3,4-Dihydroxybenzoate. 3-Dehydroshikimate <=> 3,4-Dihydroxybenzoate + H2O (R01627, EC 4.2.1.118). Catalysed by 3-dehydroshikimate dehydratase: pAMV3p0386.
Shikimate <=> 3-Dehydroshikimate. Shikimate + PQQ <=> 3-Dehydroshikimate + PQQH2 (R02415, EC 1.1.5.8). Catalysed by quinate dehydrogenase (quinone): quiA (pAMV3p0147).
Indoleglycerol phosphate <=> Indole. Indoleglycerol phosphate <=> Indole + D-Glyceraldehyde 3-phosphate (R02340, EC 4.2.1.20). Catalysed by tryptophan synthase alpha chain: trpA; tryptophan synthase beta chain: trpB.
Indole => L-Tryptophan. L-Serine + Indole <=> L-Tryptophan + H2O (R00674, EC 4.2.1.20). Catalysed by tryptophan synthase alpha chain: trpA; tryptophan synthase beta chain: trpB.
Quinate <=> 3-Dehydroquinate. Quinate + PQQ <=> PQQH2 + 3-Dehydroquinate (R01873, EC 1.1.5.8). Catalysed by quinate dehydrogenase (quinone): quiA.

This pathway is Phenylalanine, tyrosine and tryptophan biosynthesis - Paracoccus aminovorans.
KEGG pathway pamn00400
Class: Metabolism > Amino acid metabolism

[Modules complete in this genome]
Shikimate pathway, phosphoenolpyruvate + erythrose-4P => chorismate (M00022)
Tryptophan biosynthesis, chorismate => tryptophan (M00023)
